A KEGG organism pathway
Organism: Streptomyces marincola (Prokaryotes > Bacteria > Actinomycetota > Streptomyces)
The steps and any description are KEGG's general ones. This genome's genes are matched to them by orthology.

Reaction sequence 1
Step 1: L-Aspartate => 4-Phospho-L-aspartate. ATP + L-Aspartate <=> ADP + 4-Phospho-L-aspartate (R00480, EC 2.7.2.4). Catalysed by aspartate kinase: CAG99_14500, CAG99_20780.
Step 2: 4-Phospho-L-aspartate => L-Aspartate 4-semialdehyde. L-Aspartate 4-semialdehyde + Orthophosphate + NADP+ <=> 4-Phospho-L-aspartate + NADPH + H+ (R02291, EC 1.2.1.11). Catalysed by aspartate-semialdehyde dehydrogenase: CAG99_24005.
Step 3: L-Aspartate 4-semialdehyde => (2S,4S)-4-Hydroxy-2,3,4,5-tetrahydrodipicolinate. L-Aspartate 4-semialdehyde + Pyruvate <=> (2S,4S)-4-Hydroxy-2,3,4,5-tetrahydrodipicolinate + H2O (R10147, EC 4.3.3.7). Catalysed by 4-hydroxy-tetrahydrodipicolinate synthase: CAG99_04295, CAG99_09590, CAG99_23390, CAG99_23425.
Step 4: (2S,4S)-4-Hydroxy-2,3,4,5-tetrahydrodipicolinate => 2,3,4,5-Tetrahydrodipicolinate. 2,3,4,5-Tetrahydrodipicolinate + NAD+ + H2O <=> (2S,4S)-4-Hydroxy-2,3,4,5-tetrahydrodipicolinate + NADH + H+ (R04198, EC 1.17.1.8). Catalysed by 4-hydroxy-tetrahydrodipicolinate reductase: CAG99_04320. Alternatively: 2,3,4,5-Tetrahydrodipicolinate + NADP+ + H2O <=> (2S,4S)-4-Hydroxy-2,3,4,5-tetrahydrodipicolinate + NADPH + H+ (R04199, EC 1.17.1.8). Catalysed by 4-hydroxy-tetrahydrodipicolinate reductase: CAG99_04320.
Step 5: 2,3,4,5-Tetrahydrodipicolinate => N-Succinyl-2-L-amino-6-oxoheptanedioate. Succinyl-CoA + 2,3,4,5-Tetrahydrodipicolinate + H2O <=> CoA + N-Succinyl-2-L-amino-6-oxoheptanedioate (R04365, EC 2.3.1.117). Catalysed by 2,3,4,5-tetrahydropyridine-2,6-dicarboxylate N-succinyltransferase: CAG99_23380.
Step 6: N-Succinyl-2-L-amino-6-oxoheptanedioate <=> N-Succinyl-LL-2,6-diaminoheptanedioate. N-Succinyl-LL-2,6-diaminoheptanedioate + 2-Oxoglutarate <=> N-Succinyl-2-L-amino-6-oxoheptanedioate + L-Glutamate (R04475, EC 2.6.1.17). Catalysed by acetylornithine/N-succinyldiaminopimelate aminotransferase: CAG99_25150; N-succinyldiaminopimelate aminotransferase: CAG99_13840.
Step 7: N-Succinyl-LL-2,6-diaminoheptanedioate => LL-2,6-Diaminoheptanedioate. N-Succinyl-LL-2,6-diaminoheptanedioate + H2O <=> Succinate + LL-2,6-Diaminoheptanedioate (R02734, EC 3.5.1.18). Catalysed by succinyl-diaminopimelate desuccinylase: CAG99_07715.
Step 8: LL-2,6-Diaminoheptanedioate <=> meso-2,6-Diaminoheptanedioate (R02735, EC 5.1.1.7). Catalysed by diaminopimelate epimerase: CAG99_04125.
Step 9: meso-2,6-Diaminoheptanedioate => L-Lysine. meso-2,6-Diaminoheptanedioate <=> L-Lysine + CO2 (R00451, EC 4.1.1.20). Catalysed by diaminopimelate decarboxylase: CAG99_05905, CAG99_06025, CAG99_09810, CAG99_17100.

Further reactions
* meso-2,6-Diaminoheptanedioate => UDP-N-acetylmuramoyl-L-alanyl-gamma-D-glutamyl-meso-2,6-diaminopimelate. ATP + UDP-N-acetylmuramoyl-L-alanyl-D-glutamate + meso-2,6-Diaminoheptanedioate <=> ADP + Orthophosphate + UDP-N-acetylmuramoyl-L-alanyl-gamma-D-glutamyl-meso-2,6-diaminopimelate (R02788, EC 6.3.2.13). Catalysed by UDP-N-acetylmuramoyl-L-alanyl-D-glutamate--2,6-diaminopimelate ligase: CAG99_22660.
* UDP-N-acetylmuramoyl-L-alanyl-gamma-D-glutamyl-meso-2,6-diaminopimelate => UDP-N-acetylmuramoyl-L-alanyl-D-glutamyl-6-carboxy-L-lysyl-D-alanyl-D-alanine. ATP + UDP-N-acetylmuramoyl-L-alanyl-gamma-D-glutamyl-meso-2,6-diaminopimelate + D-Alanyl-D-alanine <=> ADP + Orthophosphate + UDP-N-acetylmuramoyl-L-alanyl-D-glutamyl-6-carboxy-L-lysyl-D-alanyl-D-alanine (R04617, EC 6.3.2.10). Catalysed by UDP-N-acetylmuramoyl-tripeptide--D-alanyl-D-alanine ligase: CAG99_22665.
* L-Homoserine <=> L-Aspartate 4-semialdehyde. L-Homoserine + NAD+ <=> L-Aspartate 4-semialdehyde + NADH + H+ (R01773, EC 1.1.1.3). Catalysed by homoserine dehydrogenase: CAG99_05900.
* L-Homoserine <=> L-Aspartate 4-semialdehyde. L-Homoserine + NADP+ <=> L-Aspartate 4-semialdehyde + NADPH + H+ (R01775, EC 1.1.1.3). Catalysed by homoserine dehydrogenase: CAG99_05900.

The pathway described above: Lysine biosynthesis - Streptomyces marincola
KEGG pathway smao00300
Class: Metabolism > Amino acid metabolism

Modules complete in this genome
* Lysine biosynthesis, succinyl-DAP pathway, aspartate => lysine (M00016)
